UMP biosynthesis via de novo pathway in Moritella marina ATCC 15381

Class: Pyrimidine metabolism. Proteins placed by automatic annotation (unreviewed entries).

Sub-pathway: (S)-dihydroorotate from bicarbonate
Step 1 of 3: carbamoyl-phosphate synthase (glutamine-hydrolyzing) (EC 6.3.5.5); glutaminase (EC 3.5.1.2). Genes: carA (FR932_13795, A0A5J6WLH6)
  hydrogencarbonate + L-glutamine + 2 ATP + H2O = carbamoyl phosphate + L-glutamate + 2 ADP + phosphate + 2 H(+) [RHEA:18633]
  L-glutamine + H2O = L-glutamate + NH4(+) [RHEA:15889]
Step 1 of 3: carbamoyl-phosphate synthase (glutamine-hydrolyzing) (EC 6.3.5.5); carbamoyl-phosphate synthase (ammonia) (EC 6.3.4.16). Genes: carB (FR932_13790, A0A5J6WL07)
  hydrogencarbonate + L-glutamine + 2 ATP + H2O = carbamoyl phosphate + L-glutamate + 2 ADP + phosphate + 2 H(+) [RHEA:18633]
  hydrogencarbonate + NH4(+) + 2 ATP = carbamoyl phosphate + 2 ADP + phosphate + 2 H(+) [RHEA:18029]
Step 2 of 3: aspartate carbamoyltransferase (EC 2.1.3.2). Genes: pyrB (FR932_16360, A0A5J6WMH2)
  carbamoyl phosphate + L-aspartate = N-carbamoyl-L-aspartate + phosphate + H(+) [RHEA:20013]
Step 3 of 3: dihydroorotase (EC 3.5.2.3). Genes: pyrC (FR932_01450, A0A5J6WFB5)
  (S)-dihydroorotate + H2O = N-carbamoyl-L-aspartate + H(+) [RHEA:24296]

Sub-pathway: orotate from (S)-dihydroorotate (quinone route)
Step 1 of 1: dihydroorotate dehydrogenase (quinone) (EC 1.3.5.2). Genes: pyrD (FR932_06810, A0A5J6WHI0)
  (S)-dihydroorotate + a quinone = orotate + a quinol [RHEA:30187]

Sub-pathway: UMP from orotate
Step 1 of 2: orotate phosphoribosyltransferase (EC 2.4.2.10). Genes: pyrE (FR932_17005, A0A5J6WPT9)
  orotidine 5'-phosphate + diphosphate = orotate + 5-phospho-alpha-D-ribose 1-diphosphate [RHEA:10380]
Step 2 of 2: orotidine-5'-phosphate decarboxylase (EC 4.1.1.23). Genes: pyrF (FR932_04895, A0A5J6WGM1)
  orotidine 5'-phosphate + H(+) = UMP + CO2 [RHEA:11596]
